Tricarboxylic acid cycle in Rothia aeria F0474

Class: Carbohydrate metabolism. Proteins placed by automatic annotation (unreviewed entries).

Sub-pathway: succinyl-CoA from 2-oxoglutarate (dehydrogenase route)
Step 1 of 1: dihydrolipoyllysine-residue succinyltransferase (EC 2.3.1.61); oxoglutarate dehydrogenase (succinyl-transferring) (EC 1.2.4.2). Genes: sucA (HMPREF1324_2266, I0UUX4)
  N(6)-[(R)-dihydrolipoyl]-L-lysyl-[protein] + succinyl-CoA = N(6)-[(R)-S(8)-succinyldihydrolipoyl]-L-lysyl-[protein] + CoA [RHEA:15213]
  N(6)-[(R)-lipoyl]-L-lysyl-[protein] + 2-oxoglutarate + H(+) = N(6)-[(R)-S(8)-succinyldihydrolipoyl]-L-lysyl-[protein] + CO2 [RHEA:12188]

Sub-pathway: succinate from succinyl-CoA (ligase route)
Step 1 of 1: succinate--CoA ligase (ADP-forming) (EC 6.2.1.5); succinate--CoA ligase (GDP-forming) (EC 6.2.1.4). Genes: sucD (HMPREF1324_1630, I0UUM7), sucC (HMPREF1324_1628, I0UUT1)
  succinate + ATP + CoA = succinyl-CoA + ADP + phosphate [RHEA:17661]
  GTP + succinate + CoA = succinyl-CoA + GDP + phosphate [RHEA:22120]

Sub-pathway: fumarate from succinate (eukaryal route)
Step 1 of 1: succinate dehydrogenase (EC 1.3.5.1). Genes: sdhA (HMPREF1324_0611, I0USZ2)
  a quinone + succinate = fumarate + a quinol [RHEA:40523]

Sub-pathway: (S)-malate from fumarate
Step 1 of 1: fumarate hydratase (EC 4.2.1.2). Genes: fumC (HMPREF1324_0578, I0UT73)
  (S)-malate = fumarate + H2O [RHEA:12460]

Sub-pathway: oxaloacetate from (S)-malate (quinone route)
Step 1 of 1: malate dehydrogenase (quinone) (EC 1.1.5.4). Genes: mqo (HMPREF1324_1108, I0URA6)
  (S)-malate + a quinone = a quinol + oxaloacetate [RHEA:46012]
